Glutathione biosynthesis in Modicisalibacter muralis

Class: Sulfur metabolism. Proteins placed by automatic annotation (unreviewed entries).

Sub-pathway: glutathione from L-cysteine and L-glutamate
Step 1 of 2: glutamate--cysteine ligase (EC 6.3.2.2). Genes: gshA (SAMN05661010_03720, A0A1G9RJZ7)
  L-cysteine + L-glutamate + ATP = gamma-L-glutamyl-L-cysteine + ADP + phosphate + H(+) [RHEA:13285]
Step 2 of 2: glutathione synthase (EC 6.3.2.3). Genes: gshB (SAMN05661010_01968, A0A1G9L0K6)
  gamma-L-glutamyl-L-cysteine + glycine + ATP = glutathione + ADP + phosphate + H(+) [RHEA:13557]
